Pathway: trehalose degradation pathway
Species: Sus scrofa
Database: Rat Genome Database Pathway Ontology annotations
Description: Those metabolic reactions involved in the degradation of trehalose. While the synthesis of trehalose does not take place in vertebrates, the catabolic route of its metabolism does occur.
Identifier: PW:0001300
Parent terms: is a trehalose metabolic pathway
Evidence codes: ISO sequence orthology

Genes annotated directly: ISO from SMPDB (12):
ATP1A1, ATP1A2, ATP1A3, ATP1A4, ATP1B1, ATP1B2, ATP1B3, ATP1B4, FXYD2, SLC2A2, SLC5A1, TREH
